Organism: Carnobacterium divergens DSM 20623. Proteins placed by automatic annotation (unreviewed entries).

Sub-pathway: L-seryl-tRNA(Sec) from L-serine and tRNA(Sec)
Step 1 of 1: serine--tRNA ligase (EC 6.1.1.11). Genes: serS (IV74_GL000003, A0A0R2HYJ9)
  tRNA(Ser) + L-serine + ATP = L-seryl-tRNA(Ser) + AMP + diphosphate + H(+) [RHEA:12292]
  tRNA(Sec) + L-serine + ATP = L-seryl-tRNA(Sec) + AMP + diphosphate + H(+) [RHEA:42580]

Pathway: selenocysteinyl-tRNA(Sec) biosynthesis (aminoacyl-trna biosynthesis) in Carnobacterium divergens DSM 20623.
